Organism: Candidatus Methanoplasma termitum. Proteins placed by automatic annotation (unreviewed entries).

Member: tRNA-guanine(15) transglycosylase (EC 2.4.2.48). Genes: tgtA1 (Mpt1_c02640, A0A0A7LAR9)
  guanosine(15) in tRNA + 7-cyano-7-carbaguanine = 7-cyano-7-carbaguanosine(15) in tRNA + guanine [RHEA:43164]
Other members. Genes: arcS (Mpt1_c07520, A0A0A7LBW7)

Pathway: archaeosine-tRNA biosynthesis (trna modification) in Candidatus Methanoplasma termitum.
